Organism: Zea mays M37W
Source: MaizeGDB_E2P2_M37W E2P2 pathway table (computationally predicted pathway/genome database)
The source copy stores no step order; order and directions below are inferred from shared metabolites.

Reactions in order:
1. D-glycerate + NAD(P)+ <=> hydroxypyruvate + NAD(P)H + H+ (EC 1.1.1.81)
   enzyme: hydroxypyruvate reductase, encoded by Zm00032ab092290, Zm00032ab100580, Zm00032ab236920, Zm00032ab256970, Zm00032ab312510, Zm00032ab353040, Zm00032ab437670, Zm00032ab437700
2. glycine + hydroxypyruvate <=> glyoxylate + L-serine (EC 2.6.1.45)
   enzyme: serine--glyoxylate transaminase, encoded by Zm00032ab035630
3. L-alanine + hydroxypyruvate <=> pyruvate + L-serine (EC 2.6.1.51)
   enzyme: serine--pyruvate transaminase, encoded by Zm00032ab035630
   follows step 1

Genes (9): Zm00032ab092290, Zm00032ab100580, Zm00032ab236920, Zm00032ab256970, Zm00032ab312510, Zm00032ab353040, Zm00032ab437670, Zm00032ab437700, Zm00032ab035630

Pathway name: L-serine biosynthesis II

Identifier: PWY-8011
Synonyms: glycerate–serine pathway
Pathway class: L-serine Biosynthesis
Linked pathways: 3-phospho-D-glycerate -> glycolysis IV (plant cytosol)
Expected taxonomic range: Viridiplantae
Expected taxonomic range: Viridiplantae
References: PMID 29593770, 10970181, 9177031, 21205613, 23098902, 13385257, 4315933

Summary (from the reference record of this pathway):
General Background L-serine biosynthesis is a major metabolic pathway in many organisms. Its end product, L-serine, is not only used in protein synthesis, but also as a precursor for the biosynthesis of glycine, cysteine, tryptophan, and phospholipids. In addition, it directly or indirectly serves as a source of one-carbon units for the biosynthesis of various compounds. Three different L-serine biosynthetic pathways operate in plants. The best studied pathway occurs in relation to photorespiration, where serine is formed from two molecules of glycine. Another pathway, which operates in plastids and forms 3-phosphooxypyruvate as an intermediate, is described in L-serine biosynthesis I. The third pathway, described here, is initiated in the cytosol and involves a (R)-glycerate intermediate. Sbout This Pathway The glycerate–serine pathway is initiated in the cytosol by the enzyme EC 3.1.3.38, 3-phosphoglycerate phosphatase (PGA phosphatase). This enzyme, which has been described in 1971 [PMID 10970181], has not been studied since and the gene encoding it is not known yet. The enzyme has a broad specificity, but 3-phospho-D-glycerate is its preferred substrate. It is confined to the cytosol and is active at low pH (optimum pH 5.9). Its activity was found high in a C4 plant (sorghum), where serine formation via the photorespiratory pathway is very limited due to a low or absent photorespiration. So far PGA phosphatase has only been reported from plants. The second step of the pathway is catalyzed by isoforms of glycerate dehydrogenase/hydroxypyruvate reductases (HPRs). Three isoforms of hydroxypyruvate reductase have been described in plants - a peroxisomal form (HPR1) [PMID 9177031], a cytosolic form (HPR2) [PMID 3548703, 3281657, 16667010, 2039466, 18952776], and a plastidal form (HPR3) [PMID 16666441, 21205613]. While the cytosolic isoform is the most relevant to this cytosolic pathway, it is not impossible that the pathway occurs under certain conditions also in the peroxisome or plastid [PMID 29593770]. Enzymes catalyzing the last step of the pathway, aminotransferases that form L-serine from hydroxypyruvate, exist in the peroxisome, cytosol and plastid [PMID 21205613]. The reaction can proceed with either L-alanine (EC 2.6.1.51, serine—pyruvate transaminase) or glycine (EC 2.6.1.45, serine—glyoxylate transaminase) as the amino group donor. The Arabidopsis enzyme AGT1, which is classified as EC 2.6.1.14, asparagine—oxo-acid transaminase, can transaminate hydroxypyruvate using L-alanine, L-asparagine, glycine and other amino acids [PMID 23098902]. While the first enzyme of the pathway has so far been described only from plants, the later steps of the pathway, resulting in the production of L-serine from (R)-glycerate, have been described from animals [PMID 13385257] and bacteria [PMID 4315933].
